DNA replication - Methylosinus sp. C49
KEGG pathway mecq03030
Organism: Methylosinus sp. C49 (Prokaryotes > Bacteria > Alphaproteobacteria > Methylosinus)
The steps and any description are KEGG's general ones. This genome's genes are matched to them by orthology.
Class: Genetic Information Processing > Replication and repair

A complex network of interacting proteins and enzymes is required for DNA replication. Generally, DNA replication follows a multistep enzymatic pathway. At the DNA replication fork, a DNA helicase (DnaB or MCM complex) precedes the DNA synthetic machinery and unwinds the duplex parental DNA in cooperation with the SSB or RPA. On the leading strand, replication occurs continuously in a 5 to 3 direction, whereas on the lagging strand, DNA replication occurs discontinuously by synthesis and joining of short Okazaki fragments. In prokaryotes, the leading strand replication apparatus consists of a DNA polymerase (pol III core), a sliding clamp (beta), and a clamp loader (gamma delta complex). The DNA primase (DnaG) is needed to form RNA primers. Normally, during replication of the lagging-strand DNA template, an RNA primer is removed either by an RNase H or by the 5 to 3 exonuclease activity of DNA pol I, and the DNA ligase joins the Okazaki fragments. In eukaryotes, three DNA polymerases (alpha, delta, and epsilon) have been identified. DNA primase forms a permanent complex with DNA polymerase alpha. PCNA and RFC function as a clamp and a clamp loader. FEN 1 and RNase H1 remove the RNA from the Okazaki fragments and DNA ligase I joins the DNA.

Genes
  dnaQ (MSC49_05290): DNA polymerase III subunit epsilon [K02342; EC 2.7.7.7]
  dnaE (MSC49_24480): DNA-directed DNA polymerase [K02337; EC 2.7.7.7]
  MSC49_02460: DNA polymerase III subunit gamma/tau [K02343; EC 2.7.7.7]
  MSC49_24220: DNA polymerase III subunit delta' [K02341; EC 2.7.7.7]
  holA (MSC49_10980): DNA polymerase III subunit delta [K02340; EC 2.7.7.7]
  MSC49_14190: DNA polymerase III subunit chi [K02339; EC 2.7.7.7]
  dnaN (MSC49_15250): DNA polymerase III subunit beta [K02338; EC 2.7.7.7]
  MSC49_23670: replicative DNA helicase [K02314; EC 5.6.2.3]
  dnaG (MSC49_09990): DNA primase [K02316; EC 2.7.7.101]
  MSC49_28050: single-stranded DNA-binding protein [K03111]
  MSC49_39780: hypothetical protein [K03111]
  rnhA (MSC49_35890): ribonuclease HI [K03469; EC 3.1.26.4]
  rnhB (MSC49_33130): ribonuclease HII [K03470; EC 3.1.26.4]
  polA (MSC49_11770): DNA polymerase I [K02335; EC 2.7.7.7]
  ligA (MSC49_30480): DNA ligase [K01972; EC 6.5.1.2]
